Asparagine biosynthesis in Bisgaardia hudsonensis M327992

Genome GCF_013377195.1 (Gammaproteobacteria); 1 of 2 orthologous groups present.

- AsnA, Asparagine synthetase A (COG2502; EC 6.3.1.1): A6A11_RS00725 (WP_132023858.1, 330 aa)
  L-aspartate + NH4(+) + ATP = L-asparagine + AMP + diphosphate + H(+)
Not found in this genome: AsnB (COG0367)
